RNA processing > RNA modification > adenosine deamination > TAD2-TAD3 tRNA adenosine deaminase complex
Lonicera japonica, MapMan bin assignment (PLAZA 5.0)

Identifier: 16.5.1.2
Parent bin: RNA processing > RNA modification > adenosine deamination
Child terms with annotated genes: RNA processing > RNA modification > adenosine deamination > TAD2-TAD3 tRNA adenosine deaminase complex > component TAD2 (1)

RNA processing > RNA modification > adenosine deamination > TAD2-TAD3 tRNA adenosine deaminase complex > component TAD2 (1):
- Lj5A749G38
